Organism: Phnomibacter ginsenosidimutans. Proteins placed by automatic annotation (unreviewed entries).

Sub-pathway: L-proline from L-glutamate 5-semialdehyde
Step 1 of 1: pyrroline-5-carboxylate reductase (EC 1.5.1.2). Genes: proC (GLV81_14035, A0A6I6GBJ0)
  L-proline + NAD(+) = (S)-1-pyrroline-5-carboxylate + NADH + 2 H(+) [RHEA:14105]
  L-proline + NADP(+) = (S)-1-pyrroline-5-carboxylate + NADPH + 2 H(+) [RHEA:14109]

Not placed at a step:
Other members. Genes: rocD (GLV81_05625, A0A6I6GL55)

Pathway: L-proline biosynthesis (amino-acid biosynthesis) in Phnomibacter ginsenosidimutans.
